Organism: Lentinula edodes. Proteins placed by automatic annotation (unreviewed entries).

Member: triose-phosphate isomerase (EC 5.3.1.1). Genes: LENED_011199 (A0A1Q3EPD7)
  D-glyceraldehyde 3-phosphate = dihydroxyacetone phosphate [RHEA:18585]
Member: phosphoenolpyruvate carboxykinase (ATP) (EC 4.1.1.49). Genes: LENED_001864 (A0A1Q3DZM1)
  oxaloacetate + ATP = phosphoenolpyruvate + ADP + CO2 [RHEA:18617]
Member: pyruvate carboxylase (EC 6.4.1.1). Genes: LENED_012225 (A0A1Q3ES48)
  hydrogencarbonate + pyruvate + ATP = oxaloacetate + ADP + phosphate + H(+) [RHEA:20844]

Pathway: gluconeogenesis (carbohydrate biosynthesis) in Lentinula edodes.
